One subsystem of Path2Models BMID000000140701, a genome-scale metabolic model of Drosophila yakuba: 10 reactions and 11 genes.
The model assigns no subsystems; reactions are grouped by the KEGG pathway of their KEGG reaction, so a group may be only a fragment of its pathway. Arrows are two-way because the pipeline did not curate directions.

1. L-phenylalanine carboxy-lyase (phenylethylamine-forming), EC 4.1.1.28, 4.1.1.53
   H(+) + L-phenylalanine <-> CO(2) + phenylethylamine  (intracellular)
   Genes: LOC6529675 [Dyak_GE12670]

2. Phenylpyruvate:oxygen oxidoreductase (hydroxylating,decarboxylating), EC 1.13.11.27
   CO(2) + (2-hydroxyphenyl)acetate <-> keto-phenylpyruvate + dioxygen  (intracellular)
   Genes: LOC6539744 [Dyak_GE22742]

3. Phenethylamine:oxygen oxidoreductase (deaminating), EC 1.4.3.21, 1.4.3.22, 1.4.3.4, 1.4.3.6
   H2O + dioxygen + phenylethylamine <-> NH4(+) + hydrogen peroxide + phenylacetaldehyde  (intracellular)
   Genes: shps [Dyak_GE23466]

4. L-phenylalanine:NAD+ oxidoreductase (deaminating), EC 1.4.1.20, 1.4.1.9
   H2O + NAD(+) + L-phenylalanine <-> H(+) + NADH(2-) + NH4(+) + keto-phenylpyruvate  (intracellular)
   Genes: Got1 [Dyak_GE11758] or Got2 [Dyak_GE15280] or Tat [Dyak_GE17134]

5. L-Phenylalanine:oxygen oxidoreductase (deaminating), EC 1.4.3.2
   H2O + dioxygen + L-phenylalanine <-> NH4(+) + keto-phenylpyruvate + hydrogen peroxide  (intracellular)
   Genes: Got1 [Dyak_GE11758] or Got2 [Dyak_GE15280] or Tat [Dyak_GE17134]

6. L-Phenylalanine:2-oxoglutarate aminotransferase, EC 2.6.1.1, 2.6.1.24, 2.6.1.42, 2.6.1.5, 2.6.1.57, 2.6.1.58, 2.6.1.60, 2.6.1.7, 2.6.1.9
   2-oxoglutarate + L-phenylalanine <-> keto-phenylpyruvate + L-glutamate  (intracellular)
   Genes: Tat [Dyak_GE17134] or Got1 [Dyak_GE11758] or Got2 [Dyak_GE15280]

7. L-phenylalanine:pyruvate aminotransferase, EC 2.6.1.58
   pyruvate + L-phenylalanine <-> keto-phenylpyruvate + L-alanine zwitterion  (intracellular)
   Genes: Got1 [Dyak_GE11758] or Got2 [Dyak_GE15280] or Tat [Dyak_GE17134]

8. L-Phenylalanine:oxygen 2-oxidoreductase (decarboxylating), EC 1.11.1.21, 1.11.1.7
   dioxygen + L-phenylalanine <-> CO(2) + 2-phenylacetamide  (intracellular)
   Genes: Prx6a [Dyak_GE14982] or LOC120320852 [Dyak_GE19359]

9. L-Phenylalanine,tetrahydrobiopterin:oxygen oxidoreductase (4-hydroxylating), EC 1.14.16.1
   5,6,7,8-tetrahydrobiopterin + dioxygen + L-phenylalanine <-> H2O + D-erythro-7,8-dihydrobiopterin + L-tyrosine zwitterion  (intracellular)
   Genes: LOC6533363 [Dyak_GE21640]

10. (3S)-3-hydroxyacyl-CoA hydro-lyase, EC 4.2.1.17
   H2O + 2,3-didehydroadipoyl-CoA <-> 3-hydroxyadipyl-CoA  (intracellular)
   Genes: Mtpalpha [Dyak_GE10479] or Echs1 [Dyak_GE13337]

Subsystem: Phenylalanine metabolism